MapMan bin: Chromatin organisation > DNA methylation > RNA-directed DNA methylation (RdDM) pathway > RNA polymerase-IV-positioning factor (SHH)
Species: Petunia axillaris
Database: MapMan bin assignment (PLAZA 5.0)
Identifier: 12.5.1.7
Parent bin: Chromatin organisation > DNA methylation > RNA-directed DNA methylation (RdDM) pathway

Genes assigned to this bin (4):
Peaxi162Scf00027g00138, Peaxi162Scf00038g00917, Peaxi162Scf00247g00317, Peaxi162Scf00699g00021
